Organism: Vaccinium macrocarpon
Source: MapMan bin assignment (PLAZA 5.0)

Genes assigned to this bin (1):
- vmacro07505

MapMan bin: Coenzyme metabolism > tetrahydrofolate metabolism > pterin biosynthesis > dihydroneopterin aldolase
Identifier: 7.5.2.3
Parent bin: Coenzyme metabolism > tetrahydrofolate metabolism > pterin biosynthesis
